Organism: Marinomonas ushuaiensis DSM 15871. Proteins placed by automatic annotation (unreviewed entries).

Sub-pathway: protein N(6)-(lipoyl)lysine from lipoate
Step 1 of 2: lipoate--protein ligase (EC 6.3.1.20). Genes: lplA (MUS1_08645, X7E2T5)
  L-lysyl-[lipoyl-carrier protein] + (R)-lipoate + ATP = N(6)-[(R)-lipoyl]-L-lysyl-[lipoyl-carrier protein] + AMP + diphosphate + H(+) [RHEA:49288]

Pathway: protein lipoylation via exogenous pathway (protein modification) in Marinomonas ushuaiensis DSM 15871.
